A KEGG organism pathway
Organism: Pseudomonas citronellolis (Prokaryotes > Bacteria > other Gammaproteobacteria > Pseudomonas)
Derived from the reference map by orthology, which does not show that the pathway is active here.

Interactions and regulation (reference wiring, genes placed by orthology)
* yvqK activates Cob(II)alamin by binding.

Genes
* yvqK (PcP3B5_12340): Cob(I)yrinic acid a,c-diamide adenosyltransferase [K00798; EC 2.5.1.17]
* metH (PcP3B5_22990): Methionine synthase [K00548; EC 2.1.1.13]

Name of this pathway: Cobalamin transport and metabolism - Pseudomonas citronellolis
KEGG pathway pcq04980
Class: Organismal Systems > Digestive system
